A KEGG organism pathway
Organism: Lysinibacter sp. HNR (Prokaryotes > Bacteria > Actinomycetota > Lysinibacter)
Projected from a reference pathway through KEGG orthologs, so not all of it need apply to this organism.
Only part of this genome's gene assignments is listed here.

[Reaction sequence 1 (genes listed for only part of it)]
1) Palmitoyl-CoA => trans-Hexadec-2-enoyl-CoA. Palmitoyl-CoA + FAD <=> trans-Hexadec-2-enoyl-CoA + FADH2 (R01279, EC 1.3.3.6). Catalysed by acyl-CoA oxidase: FrondiHNR_02675.
2) trans-Hexadec-2-enoyl-CoA <=> (S)-3-Hydroxyhexadecanoyl-CoA. (S)-3-Hydroxyhexadecanoyl-CoA <=> trans-Hexadec-2-enoyl-CoA + H2O (R04738, EC 4.2.1.17). Catalysed by 3-hydroxyacyl-CoA dehydrogenase / enoyl-CoA hydratase / 3-hydroxybutyryl-CoA epimerase: FrondiHNR_02950.
3) (S)-3-Hydroxyhexadecanoyl-CoA <=> 3-Oxopalmitoyl-CoA. (S)-3-Hydroxyhexadecanoyl-CoA + NAD+ <=> 3-Oxopalmitoyl-CoA + NADH + H+ (R04737, EC 1.1.1.35). Catalysed by 3-hydroxyacyl-CoA dehydrogenase / enoyl-CoA hydratase / 3-hydroxybutyryl-CoA epimerase: FrondiHNR_02950.
4) 3-Oxopalmitoyl-CoA <=> Tetradecanoyl-CoA + Acetyl-CoA. Tetradecanoyl-CoA + Acetyl-CoA <=> CoA + 3-Oxopalmitoyl-CoA (R03991, EC 2.3.1.16). Catalysed by acetyl-CoA acyltransferase: FrondiHNR_07450.
5) Tetradecanoyl-CoA => trans-Tetradec-2-enoyl-CoA. Tetradecanoyl-CoA + FAD <=> trans-Tetradec-2-enoyl-CoA + FADH2 (R03990, EC 1.3.3.6). Catalysed by acyl-CoA oxidase: FrondiHNR_02675.
6) trans-Tetradec-2-enoyl-CoA <=> (S)-3-Hydroxytetradecanoyl-CoA. (S)-3-Hydroxytetradecanoyl-CoA <=> trans-Tetradec-2-enoyl-CoA + H2O (R04740, EC 4.2.1.17). Catalysed by 3-hydroxyacyl-CoA dehydrogenase / enoyl-CoA hydratase / 3-hydroxybutyryl-CoA epimerase: FrondiHNR_02950.
7) (S)-3-Hydroxytetradecanoyl-CoA <=> 3-Oxotetradecanoyl-CoA. (S)-3-Hydroxytetradecanoyl-CoA + NAD+ <=> 3-Oxotetradecanoyl-CoA + NADH (R04739, EC 1.1.1.35). Catalysed by 3-hydroxyacyl-CoA dehydrogenase / enoyl-CoA hydratase / 3-hydroxybutyryl-CoA epimerase: FrondiHNR_02950.
8) 3-Oxotetradecanoyl-CoA <=> Lauroyl-CoA + Acetyl-CoA. Lauroyl-CoA + Acetyl-CoA <=> CoA + 3-Oxotetradecanoyl-CoA (R03858, EC 2.3.1.16). Catalysed by acetyl-CoA acyltransferase: FrondiHNR_07450.
9) Lauroyl-CoA => 2-trans-Dodecenoyl-CoA. Lauroyl-CoA + FAD <=> 2-trans-Dodecenoyl-CoA + FADH2 (R03857, EC 1.3.3.6). Catalysed by acyl-CoA oxidase: FrondiHNR_02675.
10) 2-trans-Dodecenoyl-CoA <=> (S)-3-Hydroxydodecanoyl-CoA. (S)-3-Hydroxydodecanoyl-CoA <=> 2-trans-Dodecenoyl-CoA + H2O (R04170, EC 4.2.1.17). Catalysed by 3-hydroxyacyl-CoA dehydrogenase / enoyl-CoA hydratase / 3-hydroxybutyryl-CoA epimerase: FrondiHNR_02950.
11) (S)-3-Hydroxydodecanoyl-CoA <=> 3-Oxododecanoyl-CoA. (S)-3-Hydroxydodecanoyl-CoA + NAD+ <=> 3-Oxododecanoyl-CoA + NADH + H+ (R04741, EC 1.1.1.35). Catalysed by 3-hydroxyacyl-CoA dehydrogenase / enoyl-CoA hydratase / 3-hydroxybutyryl-CoA epimerase: FrondiHNR_02950.
12) 3-Oxododecanoyl-CoA <=> Decanoyl-CoA + Acetyl-CoA. Decanoyl-CoA + Acetyl-CoA <=> CoA + 3-Oxododecanoyl-CoA (R04742, EC 2.3.1.16). Catalysed by acetyl-CoA acyltransferase: FrondiHNR_07450.
13) Decanoyl-CoA => trans-Dec-2-enoyl-CoA. Decanoyl-CoA + FAD <=> trans-Dec-2-enoyl-CoA + FADH2 (R04754, EC 1.3.3.6). Catalysed by acyl-CoA oxidase: FrondiHNR_02675.
14) trans-Dec-2-enoyl-CoA <=> (S)-Hydroxydecanoyl-CoA. (S)-Hydroxydecanoyl-CoA <=> trans-Dec-2-enoyl-CoA + H2O (R04744, EC 4.2.1.17). Catalysed by 3-hydroxyacyl-CoA dehydrogenase / enoyl-CoA hydratase / 3-hydroxybutyryl-CoA epimerase: FrondiHNR_02950.
15) (S)-Hydroxydecanoyl-CoA <=> 3-Oxodecanoyl-CoA. Reaction R04743.
16) 3-Oxodecanoyl-CoA <=> Octanoyl-CoA + Acetyl-CoA. Octanoyl-CoA + Acetyl-CoA <=> CoA + 3-Oxodecanoyl-CoA (R03778, EC 2.3.1.16). Catalysed by acetyl-CoA acyltransferase: FrondiHNR_07450.
17) Octanoyl-CoA => trans-Oct-2-enoyl-CoA. Octanoyl-CoA + FAD <=> trans-Oct-2-enoyl-CoA + FADH2 (R03777, EC 1.3.3.6). Catalysed by acyl-CoA oxidase: FrondiHNR_02675.
18) trans-Oct-2-enoyl-CoA <=> (S)-3-Hydroxyoctanoyl-CoA. (S)-3-Hydroxyoctanoyl-CoA <=> trans-Oct-2-enoyl-CoA + H2O (R04746, EC 4.2.1.17). Catalysed by 3-hydroxyacyl-CoA dehydrogenase / enoyl-CoA hydratase / 3-hydroxybutyryl-CoA epimerase: FrondiHNR_02950.
19) (S)-3-Hydroxyoctanoyl-CoA <=> 3-Oxooctanoyl-CoA. (S)-3-Hydroxyoctanoyl-CoA + NAD+ <=> 3-Oxooctanoyl-CoA + NADH + H+ (R04745, EC 1.1.1.35). Catalysed by 3-hydroxyacyl-CoA dehydrogenase / enoyl-CoA hydratase / 3-hydroxybutyryl-CoA epimerase: FrondiHNR_02950.
20) 3-Oxooctanoyl-CoA <=> Hexanoyl-CoA + Acetyl-CoA. Hexanoyl-CoA + Acetyl-CoA <=> CoA + 3-Oxooctanoyl-CoA (R04747, EC 2.3.1.16). Catalysed by acetyl-CoA acyltransferase: FrondiHNR_07450.
21) Hexanoyl-CoA => trans-Hex-2-enoyl-CoA. Hexanoyl-CoA + FAD <=> trans-Hex-2-enoyl-CoA + FADH2 (R04751, EC 1.3.3.6). Catalysed by acyl-CoA oxidase: FrondiHNR_02675.
22) trans-Hex-2-enoyl-CoA <=> (S)-Hydroxyhexanoyl-CoA. (S)-Hydroxyhexanoyl-CoA <=> trans-Hex-2-enoyl-CoA + H2O (R04749, EC 4.2.1.17). Catalysed by 3-hydroxyacyl-CoA dehydrogenase / enoyl-CoA hydratase / 3-hydroxybutyryl-CoA epimerase: FrondiHNR_02950.
23) (S)-Hydroxyhexanoyl-CoA <=> 3-Oxohexanoyl-CoA. (S)-Hydroxyhexanoyl-CoA + NAD+ <=> 3-Oxohexanoyl-CoA + NADH + H+ (R04748, EC 1.1.1.35). Catalysed by 3-hydroxyacyl-CoA dehydrogenase / enoyl-CoA hydratase / 3-hydroxybutyryl-CoA epimerase: FrondiHNR_02950.
24) 3-Oxohexanoyl-CoA <=> Butanoyl-CoA + Acetyl-CoA. Acetyl-CoA + Butanoyl-CoA <=> CoA + 3-Oxohexanoyl-CoA (R01177, EC 2.3.1.16, 2.3.1.9). Catalysed by acetyl-CoA C-acetyltransferase: FrondiHNR_02945, FrondiHNR_10555; acetyl-CoA acyltransferase: FrondiHNR_07450.
25) Butanoyl-CoA => Crotonoyl-CoA. Butanoyl-CoA + FAD <=> FADH2 + Crotonoyl-CoA (R01175, EC 1.3.3.6). Catalysed by acyl-CoA oxidase: FrondiHNR_02675.
26) Crotonoyl-CoA <=> (S)-3-Hydroxybutanoyl-CoA. (S)-3-Hydroxybutanoyl-CoA <=> Crotonoyl-CoA + H2O (R03026, EC 4.2.1.17). Catalysed by 3-hydroxyacyl-CoA dehydrogenase / enoyl-CoA hydratase / 3-hydroxybutyryl-CoA epimerase: FrondiHNR_02950.
27) (S)-3-Hydroxybutanoyl-CoA <=> Acetoacetyl-CoA. (S)-3-Hydroxybutanoyl-CoA + NAD+ <=> Acetoacetyl-CoA + NADH + H+ (R01975, EC 1.1.1.35). Catalysed by 3-hydroxyacyl-CoA dehydrogenase / enoyl-CoA hydratase / 3-hydroxybutyryl-CoA epimerase: FrondiHNR_02950.
28) Acetoacetyl-CoA <=> Acetyl-CoA. 2 Acetyl-CoA <=> CoA + Acetoacetyl-CoA (R00238, EC 2.3.1.16, 2.3.1.9). Catalysed by acetyl-CoA C-acetyltransferase: FrondiHNR_02945, FrondiHNR_10555; acetyl-CoA acyltransferase: FrondiHNR_07450.

[Further reactions]
  Hexadecanoic acid <=> Palmitoyl-CoA. ATP + Hexadecanoic acid + CoA <=> AMP + Palmitoyl-CoA + Diphosphate (R01280, EC 6.2.1.3). Catalysed by long-chain-fatty-acid---CoA ligase: FrondiHNR_05915, FrondiHNR_08330.
  (S)-3-Hydroxybutanoyl-CoA <=> (R)-3-Hydroxybutanoyl-CoA (R03276, EC 5.1.2.3). Catalysed by 3-hydroxyacyl-CoA dehydrogenase / enoyl-CoA hydratase / 3-hydroxybutyryl-CoA epimerase: FrondiHNR_02950.
  Glutaryl-CoA => Crotonoyl-CoA. Glutaryl-CoA + FAD <=> FADH2 + Crotonoyl-CoA + CO2 (R02487, EC 1.3.8.6). Catalysed by glutaryl-CoA dehydrogenase: FrondiHNR_10930, FrondiHNR_11225.
  Primary alcohol <=> Aldehyde. Primary alcohol + NAD+ <=> Aldehyde + NADH + H+ (R00623, EC 1.1.1.1). Catalysed by alcohol dehydrogenase, propanol-preferring: FrondiHNR_07065.
  Aldehyde <=> Fatty acid. Aldehyde + NAD+ + H2O <=> Fatty acid + NADH + H+ (R00631, EC 1.2.1.3). Catalysed by aldehyde dehydrogenase (NAD+): FrondiHNR_10410.

The pathway described above: Fatty acid degradation - Lysinibacter sp. HNR
KEGG pathway lyh00071
Class: Metabolism > Lipid metabolism

[Modules complete in this genome]
  beta-Oxidation, acyl-CoA synthesis (M00086)
  beta-Oxidation (M00087)
